Pentose and glucuronate interconversions in unclassified Prevotella (metagenomic species pangenome msp_1824)
Subsystem of Gut microbiome atlas model msp_1824, a genome-scale metabolic model of unclassified Prevotella (metagenomic species pangenome msp_1824). It holds 6 reactions.
The model file names no subsystems; reactions are grouped by the subsystem or pathway that their identifiers have in BiGG, VMH, KEGG or MetaCyc, so a group may be only a fragment of its pathway.

- H2O + 2 NAD + UDP-glucose => 2 NADH + 3 H+ + UDPglucuronate in the cytosol. UDPglucose:NAD+ oxidoreductase (EC 1.1.1.22), no gene assigned.
- NADP + Xylose <=> NADPH + H+ + D-Xylonolactone in the cytosol. D-xylose:NADP+ 1-oxidoreductase (EC 1.1.1.179), no gene assigned.
- 5-Dehydro-4-deoxy-D-glucuronate <=> 2,5-Diketo-3-deoxy-D-gluconate in the cytosol. 5-Dehydro-4-deoxy-D-glucuronate ketol-isomerase (EC 5.3.1.17), no gene assigned.
- NADH + H+ + 2,5-Diketo-3-deoxy-D-gluconate => NAD + 2-keto-3-deoxygluconate in the cytosol. 2-Dehydro-3-deoxy-D-gluconate:NAD+ 5-oxidoreductase (EC 1.1.1.125, 1.1.1.127), no gene assigned.
- D-Mannonate => H2O + 2-keto-3-deoxygluconate in the cytosol. D-mannonate hydro-lyase (EC 4.2.1.8), no gene assigned.
- L-ribulose-5-phosphate <=> D-Xylulose5-phosphate in the cytosol. L-ribulose-5-phosphate 4-epimerase (EC 5.1.3.4), no gene assigned.